Organism: Streptomyces roseochromogenus subsp. oscitans DS 12.976. Proteins placed by automatic annotation (unreviewed entries).

Member: CDP-diacylglycerol--glycerol-3-phosphate 1-phosphatidyltransferase (EC 2.7.8.5). Genes: M878_11475 (V6KQ95)
  a CDP-1,2-diacyl-sn-glycerol + sn-glycerol 3-phosphate = a 1,2-diacyl-sn-glycero-3-phospho-(1'-sn-glycero-3'-phosphate) + CMP + H(+) [RHEA:12593]
Other members. Genes: M878_37860 (V6JMD8)

Pathway: phospholipid metabolism (lipid metabolism) in Streptomyces roseochromogenus subsp. oscitans DS 12.976.
